# Cysteine and methionine metabolism - Luteibacter flocculans
KEGG pathway lfl00270
Organism: Luteibacter flocculans (Prokaryotes > Bacteria > other Gammaproteobacteria > Luteibacter)
Genes are placed on KEGG's reference pathway by orthology. The organism may not use every step.
Class: Metabolism > Amino acid metabolism

[Methionine salvage pathway (module M00034, complete in this genome)]
Step 1: L-Methionine => S-Adenosyl-L-methionine. Orthophosphate + Diphosphate + S-Adenosyl-L-methionine <=> ATP + L-Methionine + H2O (R00177, EC 2.5.1.6). Catalysed by S-adenosylmethionine synthetase: IM816_15565.
Step 2: S-Adenosyl-L-methionine => S-Adenosylmethioninamine. S-Adenosyl-L-methionine + H+ <=> S-Adenosylmethioninamine + CO2 (R00178, EC 4.1.1.50). Catalysed by S-adenosylmethionine decarboxylase: speD (IM816_16565).
Step 3: S-Adenosylmethioninamine => 5'-Methylthioadenosine. S-Adenosylmethioninamine + Putrescine <=> 5'-Methylthioadenosine + Spermidine (R01920, EC 2.5.1.16). Catalysed by spermidine synthase: speE (IM816_00845).
Step 4: 5'-Methylthioadenosine => 5-Methylthio-D-ribose. Reaction R01401. No gene is listed for this step.
Step 5: 5-Methylthio-D-ribose => S-Methyl-5-thio-D-ribose 1-phosphate. Reaction R04143. No gene is listed for this step.
* Alternative to steps 4-5: 5'-Methylthioadenosine => S-Methyl-5-thio-D-ribose 1-phosphate. 5'-Methylthioadenosine + Orthophosphate <=> Adenine + S-Methyl-5-thio-D-ribose 1-phosphate (R01402, EC 2.4.2.28). Catalysed by purine-nucleoside/S-methyl-5'-thioadenosine phosphorylase / adenosine deaminase: pgeF (IM816_02915).
Step 6: S-Methyl-5-thio-D-ribose 1-phosphate <=> S-Methyl-5-thio-D-ribulose 1-phosphate (R04420, EC 5.3.1.23). Catalysed by methylthioribose-1-phosphate isomerase: mtnA (IM816_10845).
Step 7: S-Methyl-5-thio-D-ribulose 1-phosphate => 2,3-Diketo-5-methylthiopentyl-1-phosphate. S-Methyl-5-thio-D-ribulose 1-phosphate <=> 2,3-Diketo-5-methylthiopentyl-1-phosphate + H2O (R07392, EC 4.2.1.109). Catalysed by methylthioribulose-1-phosphate dehydratase: IM816_09700.
Step 8: 2,3-Diketo-5-methylthiopentyl-1-phosphate => 2-Hydroxy-3-keto-5-methylthiopentenyl-1-phosphate. Reaction R07393. No gene is listed for this step.
Step 9: 2-Hydroxy-3-keto-5-methylthiopentenyl-1-phosphate => 1,2-Dihydroxy-5-(methylthio)pent-1-en-3-one. Reaction R07394. No gene is listed for this step.
* Alternative to steps 8-9: 2,3-Diketo-5-methylthiopentyl-1-phosphate => 1,2-Dihydroxy-5-(methylthio)pent-1-en-3-one. 2,3-Diketo-5-methylthiopentyl-1-phosphate + H2O <=> 1,2-Dihydroxy-5-(methylthio)pent-1-en-3-one + Orthophosphate (R07395, EC 3.1.3.77). Catalysed by enolase-phosphatase E1: mtnC (IM816_09740).
Step 10: 1,2-Dihydroxy-5-(methylthio)pent-1-en-3-one => 4-Methylthio-2-oxobutanoic acid. 1,2-Dihydroxy-5-(methylthio)pent-1-en-3-one + Oxygen <=> 4-Methylthio-2-oxobutanoic acid + Formate (R07364, EC 1.13.11.54). Catalysed by 1,2-dihydroxy-3-keto-5-methylthiopentene dioxygenase: IM816_09705.
Step 11: 4-Methylthio-2-oxobutanoic acid => L-Methionine. 4-Methylthio-2-oxobutanoic acid + L-Glutamate <=> L-Methionine + 2-Oxoglutarate (R07396, EC 2.6.1.57). Catalysed by aromatic-amino-acid transaminase: IM816_17180.

[Cysteine biosynthesis, homocysteine + serine => cysteine (module M00338, complete in this genome)]
Step 1: L-Serine + L-Homocysteine => L-Cystathionine. L-Serine + L-Homocysteine <=> L-Cystathionine + H2O (R01290, EC 4.2.1.22). Catalysed by cystathionine beta-synthase: IM816_14550.
Step 2: L-Cystathionine <=> L-Cysteine. L-Cystathionine + H2O <=> L-Cysteine + Ammonia + 2-Oxobutanoate (R01001, EC 4.4.1.1). Catalysed by cystathionine gamma-lyase: IM816_14495.

[Methionine biosynthesis, aspartate => homoserine => methionine (module M00017, partly present)]
Step 1: L-Aspartate => 4-Phospho-L-aspartate. ATP + L-Aspartate <=> ADP + 4-Phospho-L-aspartate (R00480, EC 2.7.2.4). Catalysed by bifunctional diaminopimelate decarboxylase / aspartate kinase: IM816_03470.
Step 2: 4-Phospho-L-aspartate => L-Aspartate 4-semialdehyde. L-Aspartate 4-semialdehyde + Orthophosphate + NADP+ <=> 4-Phospho-L-aspartate + NADPH + H+ (R02291, EC 1.2.1.11). Catalysed by aspartate-semialdehyde dehydrogenase: IM816_06725.
Step 3: L-Aspartate 4-semialdehyde <=> L-Homoserine. L-Homoserine + NAD+ <=> L-Aspartate 4-semialdehyde + NADH + H+ (R01773, EC 1.1.1.3). Catalysed by homoserine dehydrogenase: IM816_01190, IM816_13955. Alternatively: L-Homoserine + NADP+ <=> L-Aspartate 4-semialdehyde + NADPH + H+ (R01775, EC 1.1.1.3). Catalysed by homoserine dehydrogenase: IM816_01190, IM816_13955.
Step 4: L-Homoserine <=> O-Succinyl-L-homoserine. Succinyl-CoA + L-Homoserine <=> CoA + O-Succinyl-L-homoserine (R01777, EC 2.3.1.46). Catalysed by homoserine O-acetyltransferase/O-succinyltransferase: IM816_07625, IM816_13965.
Step 5: O-Succinyl-L-homoserine => L-Cystathionine. O-Succinyl-L-homoserine + L-Cysteine <=> L-Cystathionine + Succinate (R03260, EC 2.5.1.48). Catalysed by cystathionine gamma-synthase: metB (IM816_13960).
Step 6: From the product of step 3: L-Homoserine => O-Phospho-L-homoserine. ATP + L-Homoserine <=> ADP + O-Phospho-L-homoserine (R01771, EC 2.7.1.39). Catalysed by homoserine kinase: IM816_01185.
Step 7: O-Phospho-L-homoserine => L-Cystathionine. Reaction R13363. No gene is listed for this step.
Step 8: L-Cystathionine => L-Homocysteine. Reaction R01286. No gene is listed for this step.
Step 9: L-Homocysteine => L-Methionine. 5-Methyltetrahydrofolate + L-Homocysteine <=> Tetrahydrofolate + L-Methionine (R00946, EC 2.1.1.13). Catalysed by 5-methyltetrahydrofolate--homocysteine methyltransferase: IM816_12640, metH (IM816_12645).

[Further reactions]
* S-Adenosyl-L-homocysteine => L-Homocysteine. S-Adenosyl-L-homocysteine + H2O <=> Adenosine + L-Homocysteine (R00192, EC 3.13.2.1). Catalysed by adenosylhomocysteinase: IM816_15625.
* 5'-Methylthioadenosine => 5'-S-Methyl-5'-thioinosine. 5'-Methylthioadenosine + H2O <=> 5'-S-Methyl-5'-thioinosine + Ammonia (R09660, EC 3.5.4.31). Catalysed by 5-methylthioadenosine/S-adenosylhomocysteine deaminase: IM816_12015.
* 5'-S-Methyl-5'-thioinosine => S-Methyl-5-thio-D-ribose 1-phosphate. 5'-S-Methyl-5'-thioinosine + Orthophosphate <=> Hypoxanthine + S-Methyl-5-thio-D-ribose 1-phosphate (R09668, EC 2.4.2.44). Catalysed by 5'-methylthioinosine phosphorylase: IM816_07480.
* 1,2-Dihydroxy-5-(methylthio)pent-1-en-3-one => 3-(Methylthio)propanoate. 1,2-Dihydroxy-5-(methylthio)pent-1-en-3-one + Oxygen <=> 3-(Methylthio)propanoate + Formate + CO (R07363, EC 1.13.11.53). Catalysed by 1,2-dihydroxy-3-keto-5-methylthiopentene dioxygenase: IM816_09705.
* S-Inosyl-L-homocysteine => S-Adenosyl-L-homocysteine. S-Adenosyl-L-homocysteine + H2O <=> S-Inosyl-L-homocysteine + Ammonia (R00193, EC 3.5.4.28). Catalysed by 5-methylthioadenosine/S-adenosylhomocysteine deaminase: IM816_12015.
* L-Homoserine => O-Acetyl-L-homoserine. Acetyl-CoA + L-Homoserine <=> CoA + O-Acetyl-L-homoserine (R01776, EC 2.3.1.31). Catalysed by homoserine O-acetyltransferase/O-succinyltransferase: IM816_07625, IM816_13965.
* O-Acetyl-L-homoserine => L-Homocysteine. O-Acetyl-L-homoserine + Thiosulfate + Thioredoxin + H+ <=> L-Homocysteine + Sulfite + Thioredoxin disulfide + Acetate (R02026). Catalysed by cystathionine gamma-synthase: metB.
* O-Acetyl-L-homoserine => L-Cystathionine. O-Acetyl-L-homoserine + L-Cysteine <=> L-Cystathionine + Acetate (R03217, EC 2.5.1.48). Catalysed by cystathionine gamma-synthase: metB.
* O-Succinyl-L-homoserine => 2-Oxobutanoate. O-Succinyl-L-homoserine + H2O <=> 2-Oxobutanoate + Succinate + Ammonia (R00999, EC 2.5.1.48). Catalysed by cystathionine gamma-synthase: metB.
* 2-Oxobutanoate <=> (S)-2-Aminobutanoate. (S)-2-Aminobutanoate + 2-Oxoglutarate <=> 2-Oxobutanoate + L-Glutamate (R10991, EC 2.6.1.42). Catalysed by branched-chain amino acid aminotransferase: IM816_01165, IM816_15645.
* (S)-2-Aminobutanoate => gamma-L-Glutamyl-L-2-aminobutyrate. ATP + L-Glutamate + (S)-2-Aminobutanoate <=> ADP + Orthophosphate + gamma-L-Glutamyl-L-2-aminobutyrate (R10993, EC 6.3.2.2). Catalysed by glutamate---cysteine ligase: IM816_16990.
* O-Succinyl-L-homoserine => L-Homocysteine. O-Succinyl-L-homoserine + Hydrogen sulfide <=> L-Homocysteine + Succinate (R01288, EC 2.5.1.48). Catalysed by cystathionine gamma-synthase: metB.
* L-Cysteine <=> Pyruvate. L-Cysteine + H2O <=> Hydrogen sulfide + Pyruvate + Ammonia (R00782, EC 4.4.1.1). Catalysed by cystathionine gamma-lyase: IM816_14495.
* 3-Sulfino-L-alanine => 3-Sulfinylpyruvate. 3-Sulfino-L-alanine + 2-Oxoglutarate <=> 3-Sulfinylpyruvate + L-Glutamate (R02619, EC 2.6.1.1). Catalysed by aspartate aminotransferase: IM816_07050.
* Mercaptopyruvate => Pyruvate. Mercaptopyruvate + Thioredoxin <=> Hydrogen sulfide + Pyruvate + Thioredoxin disulfide (R03105, EC 2.8.1.2). Catalysed by thiosulfate/3-mercaptopyruvate sulfurtransferase: IM816_04040.
* L-Cysteine <=> Mercaptopyruvate. L-Cysteine + 2-Oxoglutarate <=> Mercaptopyruvate + Glutamate (R00896, EC 2.6.1.1). Catalysed by aspartate aminotransferase: IM816_07050.
* L-Cysteate <=> 3-Sulfopyruvate. L-Cysteate + 2-Oxoglutarate <=> 3-Sulfopyruvate + L-Glutamate (R02433, EC 2.6.1.1). Catalysed by aspartate aminotransferase: IM816_07050.
* L-Cystine => Thiocysteine. L-Cystine + H2O <=> Pyruvate + Ammonia + Thiocysteine (R02408, EC 4.4.1.1). Catalysed by cystathionine gamma-lyase: IM816_14495.
* L-Serine => Dehydroalanine. L-Serine <=> Dehydroalanine + H2O (R00590, EC 4.3.1.17). Catalysed by L-serine dehydratase: IM816_13940.
* O-Phospho-L-serine <=> 3-Phosphonooxypyruvate. O-Phospho-L-serine + 2-Oxoglutarate <=> 3-Phosphonooxypyruvate + L-Glutamate (R04173, EC 2.6.1.52). Catalysed by phosphoserine aminotransferase: serC (IM816_05580).
* 3-Phosphonooxypyruvate <=> 3-Phospho-D-glycerate. 3-Phospho-D-glycerate + NAD+ <=> 3-Phosphonooxypyruvate + NADH + H+ (R01513, EC 1.1.1.95). Catalysed by D-3-phosphoglycerate dehydrogenase / 2-oxoglutarate reductase: serA (IM816_05045).
* L-Methionine S-oxide => L-Methionine. L-Methionine + Thioredoxin disulfide + H2O <=> L-Methionine S-oxide + Thioredoxin (R02025, EC 1.8.4.14). Catalysed by L-methionine (R)-S-oxide reductase: IM816_01805.
* (2R)-3-Sulfolactate <=> 3-Sulfopyruvate. (2R)-3-Sulfolactate + NAD+ <=> 3-Sulfopyruvate + NADH + H+ (R07136, EC 1.1.1.37). Catalysed by malate dehydrogenase: IM816_07055.

[Other genes on the map]
* cysK (IM816_02060): cysteine synthase
* IM816_13970: cysteine synthase

[Modules complete in this genome]
* Methionine salvage pathway (M00034)
* Cysteine biosynthesis, homocysteine + serine => cysteine (M00338)
